Organism: Deinococcus yavapaiensis KR-236. Proteins placed by automatic annotation (unreviewed entries).

Sub-pathway: S-adenosyl-L-methionine from L-methionine
Step 1 of 1: methionine adenosyltransferase (EC 2.5.1.6). Genes: metK (DES52_108107, A0A318SAM0)
  L-methionine + ATP + H2O = S-adenosyl-L-methionine + phosphate + diphosphate [RHEA:21080]

Pathway: S-adenosyl-L-methionine biosynthesis (amino-acid biosynthesis) in Deinococcus yavapaiensis KR-236.
